Coenzyme A biosynthesis in Brenneria alni

Class: Cofactor biosynthesis. Proteins placed by automatic annotation (unreviewed entries).

Sub-pathway: CoA from (R)-pantothenate
Step 1 of 5: pantothenate kinase (EC 2.7.1.33). Genes: coaA (BIY29_02005, A0A421DSQ3)
  (R)-pantothenate + ATP = (R)-4'-phosphopantothenate + ADP + H(+) [RHEA:16373]
Step 3 of 5: phosphopantothenoylcysteine decarboxylase (EC 4.1.1.36); phosphopantothenate--cysteine ligase (CTP) (EC 6.3.2.5). Genes: coaBC (BIY29_17860, A0A421DJG0)
  N-[(R)-4-phosphopantothenoyl]-L-cysteine + H(+) = (R)-4'-phosphopantetheine + CO2 [RHEA:16793]
  (R)-4'-phosphopantothenate + L-cysteine + CTP = N-[(R)-4-phosphopantothenoyl]-L-cysteine + CMP + diphosphate + H(+) [RHEA:19397]
Step 4 of 5: pantetheine-phosphate adenylyltransferase (EC 2.7.7.3). Genes: coaD (BIY29_17835, A0A421DJG3)
  (R)-4'-phosphopantetheine + ATP + H(+) = 3'-dephospho-CoA + diphosphate [RHEA:19801]
Step 5 of 5: dephospho-CoA kinase (EC 2.7.1.24). Genes: coaE (BIY29_00210, A0A421DTR8)
  3'-dephospho-CoA + ATP = ADP + CoA + H(+) [RHEA:18245]
